Organism: Salix purpurea
Source: PlantRegMap (part 2 of 2)
Method: promoter scan with the factor's binding motif, no further support

Genes with the motif in their promoter, continued:
SapurV1A.0456s0150, SapurV1A.0457s0150, SapurV1A.0459s0120, SapurV1A.0463s0160, SapurV1A.0463s0170, SapurV1A.0468s0140, SapurV1A.0468s0160, SapurV1A.0468s0300, SapurV1A.0469s0010, SapurV1A.0469s0060, SapurV1A.0469s0130, SapurV1A.0470s0240, SapurV1A.0470s0280, SapurV1A.0473s0190, SapurV1A.0476s0040, SapurV1A.0476s0100, SapurV1A.0477s0130, SapurV1A.0477s0150, SapurV1A.0477s0290, SapurV1A.0481s0060, SapurV1A.0482s0170, SapurV1A.0484s0250, SapurV1A.0486s0030, SapurV1A.0486s0140, SapurV1A.0487s0170,
SapurV1A.0491s0160, SapurV1A.0492s0110, SapurV1A.0492s0220, SapurV1A.0493s0250, SapurV1A.0493s0270, SapurV1A.0494s0040, SapurV1A.0494s0060, SapurV1A.0494s0100, SapurV1A.0494s0110, SapurV1A.0494s0120, SapurV1A.0494s0130, SapurV1A.0494s0160, SapurV1A.0495s0010, SapurV1A.0498s0150, SapurV1A.0499s0160, SapurV1A.0500s0300, SapurV1A.0501s0060, SapurV1A.0501s0100, SapurV1A.0502s0210, SapurV1A.0506s0050, SapurV1A.0509s0080, SapurV1A.0510s0140, SapurV1A.0510s0170, SapurV1A.0511s0110, SapurV1A.0514s0210,
SapurV1A.0515s0010, SapurV1A.0516s0100, SapurV1A.0518s0060, SapurV1A.0519s0130, SapurV1A.0520s0090, SapurV1A.0523s0020, SapurV1A.0524s0030, SapurV1A.0525s0100, SapurV1A.0527s0130, SapurV1A.0529s0010, SapurV1A.0529s0120, SapurV1A.0532s0120, SapurV1A.0533s0230, SapurV1A.0533s0250, SapurV1A.0534s0010, SapurV1A.0534s0290, SapurV1A.0535s0100, SapurV1A.0537s0010, SapurV1A.0537s0070, SapurV1A.0537s0160, SapurV1A.0539s0220, SapurV1A.0540s0100, SapurV1A.0542s0010, SapurV1A.0543s0120, SapurV1A.0544s0160,
SapurV1A.0546s0030, SapurV1A.0550s0180, SapurV1A.0550s0280, SapurV1A.0551s0050, SapurV1A.0552s0050, SapurV1A.0561s0180, SapurV1A.0570s0020, SapurV1A.0570s0120, SapurV1A.0573s0180, SapurV1A.0573s0250, SapurV1A.0577s0070, SapurV1A.0577s0100, SapurV1A.0586s0080, SapurV1A.0587s0010, SapurV1A.0587s0160, SapurV1A.0588s0040, SapurV1A.0588s0190, SapurV1A.0589s0010, SapurV1A.0589s0020, SapurV1A.0592s0130, SapurV1A.0593s0070, SapurV1A.0594s0020, SapurV1A.0594s0120, SapurV1A.0594s0180, SapurV1A.0595s0030,
SapurV1A.0595s0120, SapurV1A.0596s0150, SapurV1A.0598s0060, SapurV1A.0598s0130, SapurV1A.0601s0210, SapurV1A.0602s0030, SapurV1A.0603s0030, SapurV1A.0604s0180, SapurV1A.0604s0240, SapurV1A.0604s0250, SapurV1A.0607s0100, SapurV1A.0607s0220, SapurV1A.0608s0090, SapurV1A.0608s0130, SapurV1A.0611s0140, SapurV1A.0615s0300, SapurV1A.0616s0050, SapurV1A.0616s0130, SapurV1A.0617s0050, SapurV1A.0618s0020, SapurV1A.0618s0040, SapurV1A.0620s0040, SapurV1A.0620s0080, SapurV1A.0623s0060, SapurV1A.0625s0030,
SapurV1A.0626s0220, SapurV1A.0626s0230, SapurV1A.0628s0050, SapurV1A.0629s0130, SapurV1A.0629s0220, SapurV1A.0630s0080, SapurV1A.0631s0060, SapurV1A.0635s0150, SapurV1A.0638s0110, SapurV1A.0640s0010, SapurV1A.0641s0110, SapurV1A.0643s0030, SapurV1A.0643s0170, SapurV1A.0647s0040, SapurV1A.0647s0150, SapurV1A.0647s0160, SapurV1A.0648s0130, SapurV1A.0649s0140, SapurV1A.0650s0080, SapurV1A.0652s0040, SapurV1A.0655s0050, SapurV1A.0655s0080, SapurV1A.0656s0120, SapurV1A.0657s0150, SapurV1A.0657s0190,
SapurV1A.0658s0030, SapurV1A.0658s0050, SapurV1A.0659s0110, SapurV1A.0659s0130, SapurV1A.0660s0040, SapurV1A.0662s0190, SapurV1A.0663s0040, SapurV1A.0667s0120, SapurV1A.0669s0030, SapurV1A.0670s0030, SapurV1A.0670s0160, SapurV1A.0670s0180, SapurV1A.0671s0010, SapurV1A.0671s0100, SapurV1A.0672s0030, SapurV1A.0675s0140, SapurV1A.0679s0100, SapurV1A.0684s0010, SapurV1A.0684s0130, SapurV1A.0684s0150, SapurV1A.0686s0010, SapurV1A.0688s0010, SapurV1A.0690s0050, SapurV1A.0690s0190, SapurV1A.0690s0200,
SapurV1A.0690s0210, SapurV1A.0696s0030, SapurV1A.0696s0060, SapurV1A.0705s0070, SapurV1A.0711s0070, SapurV1A.0717s0050, SapurV1A.0717s0070, SapurV1A.0717s0080, SapurV1A.0717s0130, SapurV1A.0717s0140, SapurV1A.0718s0030, SapurV1A.0720s0160, SapurV1A.0721s0040, SapurV1A.0722s0130, SapurV1A.0723s0060, SapurV1A.0724s0080, SapurV1A.0727s0010, SapurV1A.0727s0130, SapurV1A.0728s0230, SapurV1A.0728s0240, SapurV1A.0730s0150, SapurV1A.0733s0050, SapurV1A.0735s0030, SapurV1A.0737s0060, SapurV1A.0737s0070,
SapurV1A.0741s0020, SapurV1A.0746s0030, SapurV1A.0746s0050, SapurV1A.0746s0090, SapurV1A.0750s0140, SapurV1A.0751s0010, SapurV1A.0751s0060, SapurV1A.0754s0030, SapurV1A.0756s0070, SapurV1A.0761s0100, SapurV1A.0764s0020, SapurV1A.0764s0120, SapurV1A.0766s0080, SapurV1A.0766s0090, SapurV1A.0767s0080, SapurV1A.0768s0030, SapurV1A.0768s0150, SapurV1A.0768s0180, SapurV1A.0769s0190, SapurV1A.0770s0070, SapurV1A.0772s0070, SapurV1A.0773s0060, SapurV1A.0773s0090, SapurV1A.0773s0160, SapurV1A.0779s0130,
SapurV1A.0779s0190, SapurV1A.0781s0120, SapurV1A.0782s0060, SapurV1A.0784s0080, SapurV1A.0786s0030, SapurV1A.0787s0110, SapurV1A.0788s0120, SapurV1A.0788s0170, SapurV1A.0790s0070, SapurV1A.0791s0130, SapurV1A.0794s0010, SapurV1A.0795s0100, SapurV1A.0799s0050, SapurV1A.0801s0140, SapurV1A.0801s0170, SapurV1A.0802s0240, SapurV1A.0802s0250, SapurV1A.0805s0130, SapurV1A.0806s0150, SapurV1A.0807s0060, SapurV1A.0807s0090, SapurV1A.0816s0040, SapurV1A.0816s0090, SapurV1A.0817s0030, SapurV1A.0817s0070,
SapurV1A.0820s0040, SapurV1A.0825s0050, SapurV1A.0825s0080, SapurV1A.0825s0150, SapurV1A.0825s0200, SapurV1A.0829s0120, SapurV1A.0833s0060, SapurV1A.0834s0040, SapurV1A.0835s0010, SapurV1A.0835s0020, SapurV1A.0835s0050, SapurV1A.0836s0010, SapurV1A.0837s0040, SapurV1A.0843s0160, SapurV1A.0845s0100, SapurV1A.0851s0060, SapurV1A.0852s0070, SapurV1A.0853s0060, SapurV1A.0855s0020, SapurV1A.0855s0100, SapurV1A.0857s0050, SapurV1A.0862s0200, SapurV1A.0866s0040, SapurV1A.0869s0090, SapurV1A.0869s0200,
SapurV1A.0871s0040, SapurV1A.0871s0090, SapurV1A.0872s0020, SapurV1A.0874s0050, SapurV1A.0876s0020, SapurV1A.0876s0050, SapurV1A.0878s0120, SapurV1A.0878s0130, SapurV1A.0890s0080, SapurV1A.0896s0010, SapurV1A.0898s0050, SapurV1A.0902s0030, SapurV1A.0902s0060, SapurV1A.0902s0130, SapurV1A.0903s0060, SapurV1A.0904s0020, SapurV1A.0905s0050, SapurV1A.0909s0120, SapurV1A.0910s0250, SapurV1A.0911s0090, SapurV1A.0916s0080, SapurV1A.0919s0090, SapurV1A.0921s0080, SapurV1A.0921s0110, SapurV1A.0923s0070,
SapurV1A.0924s0020, SapurV1A.0925s0050, SapurV1A.0925s0080, SapurV1A.0937s0030, SapurV1A.0942s0110, SapurV1A.0942s0120, SapurV1A.0943s0070, SapurV1A.0945s0050, SapurV1A.0947s0010, SapurV1A.0948s0040, SapurV1A.0949s0070, SapurV1A.0951s0040, SapurV1A.0952s0030, SapurV1A.0952s0080, SapurV1A.0952s0090, SapurV1A.0954s0050, SapurV1A.0954s0100, SapurV1A.0956s0110, SapurV1A.0957s0070, SapurV1A.0957s0140, SapurV1A.0959s0020, SapurV1A.0960s0090, SapurV1A.0960s0100, SapurV1A.0963s0120, SapurV1A.0963s0130,
SapurV1A.0963s0150, SapurV1A.0967s0020, SapurV1A.0968s0050, SapurV1A.0970s0030, SapurV1A.0971s0070, SapurV1A.0971s0160, SapurV1A.0975s0030, SapurV1A.0976s0060, SapurV1A.0977s0030, SapurV1A.0977s0040, SapurV1A.0981s0030, SapurV1A.0995s0060, SapurV1A.0996s0020, SapurV1A.0999s0060, SapurV1A.1005s0030, SapurV1A.1007s0040, SapurV1A.1009s0090, SapurV1A.1016s0070, SapurV1A.1019s0010, SapurV1A.1022s0090, SapurV1A.1023s0060, SapurV1A.1024s0020, SapurV1A.1024s0030, SapurV1A.1024s0050, SapurV1A.1024s0060,
SapurV1A.1026s0030, SapurV1A.1028s0030, SapurV1A.1030s0030, SapurV1A.1034s0020, SapurV1A.1038s0070, SapurV1A.1039s0010, SapurV1A.1040s0100, SapurV1A.1043s0020, SapurV1A.1044s0010, SapurV1A.1044s0110, SapurV1A.1044s0210, SapurV1A.1057s0010, SapurV1A.1057s0030, SapurV1A.1064s0120, SapurV1A.1066s0040, SapurV1A.1066s0060, SapurV1A.1068s0050, SapurV1A.1069s0080, SapurV1A.1070s0030, SapurV1A.1072s0060, SapurV1A.1073s0040, SapurV1A.1081s0020, SapurV1A.1081s0030, SapurV1A.1083s0050, SapurV1A.1085s0050,
SapurV1A.1085s0110, SapurV1A.1087s0040, SapurV1A.1088s0060, SapurV1A.1092s0050, SapurV1A.1092s0100, SapurV1A.1095s0010, SapurV1A.1095s0020, SapurV1A.1095s0080, SapurV1A.1096s0080, SapurV1A.1105s0100, SapurV1A.1105s0130, SapurV1A.1105s0140, SapurV1A.1111s0100, SapurV1A.1112s0040, SapurV1A.1114s0070, SapurV1A.1121s0060, SapurV1A.1124s0160, SapurV1A.1125s0040, SapurV1A.1127s0020, SapurV1A.1130s0060, SapurV1A.1134s0110, SapurV1A.1137s0040, SapurV1A.1138s0080, SapurV1A.1139s0110, SapurV1A.1141s0020,
SapurV1A.1145s0070, SapurV1A.1149s0010, SapurV1A.1149s0040, SapurV1A.1149s0070, SapurV1A.1155s0030, SapurV1A.1155s0070, SapurV1A.1156s0010, SapurV1A.1156s0020, SapurV1A.1163s0010, SapurV1A.1164s0080, SapurV1A.1165s0120, SapurV1A.1167s0070, SapurV1A.1168s0070, SapurV1A.1173s0020, SapurV1A.1173s0040, SapurV1A.1182s0010, SapurV1A.1182s0050, SapurV1A.1182s0060, SapurV1A.1187s0020, SapurV1A.1188s0120, SapurV1A.1192s0010, SapurV1A.1193s0010, SapurV1A.1193s0030, SapurV1A.1194s0010, SapurV1A.1196s0060,
SapurV1A.1196s0080, SapurV1A.1198s0010, SapurV1A.1200s0030, SapurV1A.1200s0070, SapurV1A.1202s0100, SapurV1A.1202s0110, SapurV1A.1202s0120, SapurV1A.1207s0010, SapurV1A.1210s0090, SapurV1A.1221s0110, SapurV1A.1222s0030, SapurV1A.1226s0040, SapurV1A.1229s0060, SapurV1A.1230s0010, SapurV1A.1235s0060, SapurV1A.1236s0080, SapurV1A.1239s0040, SapurV1A.1242s0030, SapurV1A.1242s0060, SapurV1A.1243s0030, SapurV1A.1243s0050, SapurV1A.1245s0060, SapurV1A.1252s0020, SapurV1A.1257s0090, SapurV1A.1258s0110,
SapurV1A.1258s0140, SapurV1A.1265s0010, SapurV1A.1284s0050, SapurV1A.1284s0060, SapurV1A.1289s0030, SapurV1A.1290s0030, SapurV1A.1290s0050, SapurV1A.1290s0080, SapurV1A.1300s0060, SapurV1A.1301s0020, SapurV1A.1301s0030, SapurV1A.1304s0100, SapurV1A.1308s0040, SapurV1A.1310s0030, SapurV1A.1310s0060, SapurV1A.1313s0120, SapurV1A.1320s0080, SapurV1A.1327s0020, SapurV1A.1327s0070, SapurV1A.1327s0100, SapurV1A.1330s0030, SapurV1A.1338s0060, SapurV1A.1342s0110, SapurV1A.1342s0120, SapurV1A.1352s0020,
SapurV1A.1363s0070, SapurV1A.1374s0030, SapurV1A.1380s0050, SapurV1A.1383s0070, SapurV1A.1383s0130, SapurV1A.1389s0070, SapurV1A.1406s0010, SapurV1A.1406s0050, SapurV1A.1408s0080, SapurV1A.1437s0020, SapurV1A.1439s0040, SapurV1A.1440s0050, SapurV1A.1442s0020, SapurV1A.1442s0030, SapurV1A.1452s0050, SapurV1A.1458s0010, SapurV1A.1458s0030, SapurV1A.1459s0050, SapurV1A.1461s0060, SapurV1A.1464s0060, SapurV1A.1467s0030, SapurV1A.1472s0060, SapurV1A.1473s0030, SapurV1A.1475s0100, SapurV1A.1486s0040,
SapurV1A.1492s0040, SapurV1A.1494s0010, SapurV1A.1494s0020, SapurV1A.1496s0100, SapurV1A.1505s0040, SapurV1A.1506s0080, SapurV1A.1518s0030, SapurV1A.1521s0010, SapurV1A.1521s0040, SapurV1A.1528s0020, SapurV1A.1530s0040, SapurV1A.1543s0020, SapurV1A.1544s0090, SapurV1A.1550s0020, SapurV1A.1568s0060, SapurV1A.1571s0080, SapurV1A.1573s0060, SapurV1A.1573s0070, SapurV1A.1579s0010, SapurV1A.1591s0020, SapurV1A.1594s0010, SapurV1A.1594s0030, SapurV1A.1595s0050, SapurV1A.1597s0020, SapurV1A.1601s0040,
SapurV1A.1603s0030, SapurV1A.1617s0060, SapurV1A.1617s0100, SapurV1A.1621s0010, SapurV1A.1622s0080, SapurV1A.1624s0050, SapurV1A.1625s0050, SapurV1A.1630s0010, SapurV1A.1633s0030, SapurV1A.1636s0010, SapurV1A.1650s0020, SapurV1A.1651s0030, SapurV1A.1656s0020, SapurV1A.1666s0050, SapurV1A.1668s0010, SapurV1A.1668s0050, SapurV1A.1676s0070, SapurV1A.1680s0030, SapurV1A.1694s0020, SapurV1A.1707s0010, SapurV1A.1712s0020, SapurV1A.1719s0040, SapurV1A.1735s0030, SapurV1A.1736s0020, SapurV1A.1739s0060,
SapurV1A.1741s0020, SapurV1A.1761s0010, SapurV1A.1780s0010, SapurV1A.1784s0040, SapurV1A.1790s0010, SapurV1A.1798s0020, SapurV1A.1800s0020, SapurV1A.1804s0040, SapurV1A.1820s0050, SapurV1A.1822s0030, SapurV1A.1824s0020, SapurV1A.1829s0020, SapurV1A.1834s0020, SapurV1A.1836s0030, SapurV1A.1843s0030, SapurV1A.1850s0040, SapurV1A.1887s0060, SapurV1A.1908s0010, SapurV1A.1908s0020, SapurV1A.1944s0070, SapurV1A.1947s0010, SapurV1A.1959s0020, SapurV1A.1962s0010, SapurV1A.1968s0040, SapurV1A.1972s0020,
SapurV1A.1982s0020, SapurV1A.1998s0040, SapurV1A.1998s0050, SapurV1A.2003s0040, SapurV1A.2008s0030, SapurV1A.2011s0010, SapurV1A.2011s0020, SapurV1A.2016s0020, SapurV1A.2019s0010, SapurV1A.2028s0040, SapurV1A.2028s0060, SapurV1A.2041s0030, SapurV1A.2044s0030, SapurV1A.2050s0020, SapurV1A.2063s0010, SapurV1A.2070s0020, SapurV1A.2077s0020, SapurV1A.2080s0020, SapurV1A.2088s0020, SapurV1A.2114s0020, SapurV1A.2132s0010, SapurV1A.2144s0010, SapurV1A.2159s0010, SapurV1A.2173s0020, SapurV1A.2183s0020,
SapurV1A.2183s0040, SapurV1A.2183s0050, SapurV1A.2187s0040, SapurV1A.2236s0020, SapurV1A.2248s0020, SapurV1A.2260s0020, SapurV1A.2265s0030, SapurV1A.2292s0060, SapurV1A.2376s0020, SapurV1A.2381s0020, SapurV1A.2388s0030, SapurV1A.2395s0010, SapurV1A.2407s0010, SapurV1A.2418s0020, SapurV1A.2421s0040, SapurV1A.2421s0060, SapurV1A.2443s0020, SapurV1A.2443s0040, SapurV1A.2445s0010, SapurV1A.2465s0020, SapurV1A.2490s0010, SapurV1A.2493s0020, SapurV1A.2493s0030, SapurV1A.2497s0010, SapurV1A.2510s0010,
SapurV1A.2520s0020, SapurV1A.2527s0020, SapurV1A.2529s0020, SapurV1A.2569s0030, SapurV1A.2581s0020, SapurV1A.2588s0020, SapurV1A.2588s0040, SapurV1A.2621s0020, SapurV1A.2632s0030, SapurV1A.2641s0010, SapurV1A.2641s0040, SapurV1A.2651s0010, SapurV1A.2662s0030, SapurV1A.2664s0020, SapurV1A.2675s0010, SapurV1A.2698s0010, SapurV1A.2700s0010, SapurV1A.2707s0010, SapurV1A.2740s0010, SapurV1A.2748s0010, SapurV1A.2760s0010, SapurV1A.2773s0020, SapurV1A.2774s0010, SapurV1A.2801s0020, SapurV1A.2815s0010,
SapurV1A.2815s0020, SapurV1A.2822s0020, SapurV1A.2891s0050, SapurV1A.2897s0020, SapurV1A.2906s0010, SapurV1A.2908s0010, SapurV1A.2948s0010, SapurV1A.2968s0010, SapurV1A.2968s0020, SapurV1A.2981s0010, SapurV1A.3003s0020, SapurV1A.3005s0010, SapurV1A.3006s0010, SapurV1A.3015s0030, SapurV1A.3018s0010, SapurV1A.3044s0010, SapurV1A.3049s0020, SapurV1A.3067s0010, SapurV1A.3069s0030, SapurV1A.3126s0030, SapurV1A.3131s0010, SapurV1A.3176s0010, SapurV1A.3180s0010, SapurV1A.3185s0020, SapurV1A.3228s0020,
SapurV1A.3228s0060, SapurV1A.3257s0010, SapurV1A.3295s0020, SapurV1A.3308s0010, SapurV1A.3309s0020, SapurV1A.3352s0020, SapurV1A.3468s0020, SapurV1A.3517s0030, SapurV1A.3567s0030, SapurV1A.3577s0010, SapurV1A.3584s0010, SapurV1A.3602s0010, SapurV1A.3614s0010, SapurV1A.3633s0020, SapurV1A.3640s0010, SapurV1A.3672s0020, SapurV1A.3693s0010, SapurV1A.3693s0020, SapurV1A.3707s0010, SapurV1A.3719s0020, SapurV1A.3719s0030, SapurV1A.3756s0010, SapurV1A.3765s0010, SapurV1A.3813s0010, SapurV1A.3815s0030,
SapurV1A.3819s0010, SapurV1A.3852s0010, SapurV1A.3869s0010, SapurV1A.3886s0010, SapurV1A.3941s0010, SapurV1A.3951s0020, SapurV1A.3962s0010, SapurV1A.3969s0010, SapurV1A.4008s0010, SapurV1A.4010s0010, SapurV1A.4072s0010, SapurV1A.4137s0020, SapurV1A.4150s0010, SapurV1A.4162s0010, SapurV1A.4298s0010, SapurV1A.4356s0010, SapurV1A.4417s0010, SapurV1A.4427s0010, SapurV1A.4441s0010, SapurV1A.4536s0020, SapurV1A.4643s0010, SapurV1A.4657s0010, SapurV1A.4794s0010, SapurV1A.4828s0010, SapurV1A.4836s0010,
SapurV1A.4862s0010, SapurV1A.4957s0010, SapurV1A.5075s0010, SapurV1A.5138s0010, SapurV1A.5233s0010, SapurV1A.5331s0010, SapurV1A.5356s0010, SapurV1A.5364s0010, SapurV1A.5385s0010, SapurV1A.5427s0010, SapurV1A.5669s0020, SapurV1A.5672s0010, SapurV1A.5766s0010, SapurV1A.6011s0010, SapurV1A.6053s0010, SapurV1A.6115s0010, SapurV1A.6199s0020, SapurV1A.6247s0010, SapurV1A.6497s0010, SapurV1A.6501s0010, SapurV1A.6771s0010, SapurV1A.6877s0010, SapurV1A.7124s0010, SapurV1A.7727s0010, SapurV1A.7809s0010,
SapurV1A.7810s0010, SapurV1A.7879s0010, SapurV1A.8203s0010, SapurV1A.8765s0010

Regulon: SapurV1A.0021s0980 targets
